Organism: Pedobacter caeni. Proteins placed by automatic annotation (unreviewed entries).

Sub-pathway: 5,6,7,8-tetrahydrofolate from 7,8-dihydrofolate
Step 1 of 1: dihydrofolate reductase (EC 1.5.1.3). Genes: SAMN04488522_104547 (A0A1M5H866)
  (6S)-5,6,7,8-tetrahydrofolate + NADP(+) = 7,8-dihydrofolate + NADPH + H(+) [RHEA:15009]

Not placed at a step:
Other members. Genes: SAMN04488522_102821 (A0A1M5ANI4)

Pathway: tetrahydrofolate biosynthesis (cofactor biosynthesis) in Pedobacter caeni.
